MapMan bin: Chromatin organisation > post-translational histone modification > histone lysine methylation > class-I histone methyltransferase activities > PRC2 histone methylation complex > VRN/FIS/EMF core subcomplexes > component EMF2/VRN2/FIS2
Species: Sequoiadendron giganteum
Database: MapMan bin assignment (PLAZA 5.0)
Identifier: 12.3.3.2.1.1.3
Parent bin: Chromatin organisation > post-translational histone modification > histone lysine methylation > class-I histone methyltransferase activities > PRC2 histone methylation complex > VRN/FIS/EMF core subcomplexes

Genes assigned to this bin (1):
- SEGI_16877
